Organism: Rhodococcus ruber BKS 20-38. Proteins placed by automatic annotation (unreviewed entries).

Other members. Genes: G352_01472 (M2Y1M1)

Pathway: L-phenylalanine degradation (amino-acid degradation) in Rhodococcus ruber BKS 20-38.
